LPS core biosynthesis in Burkholderia mallei ATCC 23344

Class: Bacterial outer membrane biogenesis. Proteins placed by automatic annotation (unreviewed entries).

Member: lipid IVA 3-deoxy-D-manno-octulosonic acid transferase (EC 2.4.99.12). Genes: kdtA (BMA2188, A0A0H2WL45)
  lipid IVA (E. coli) + CMP-3-deoxy-beta-D-manno-octulosonate = alpha-Kdo-(2->6)-lipid IVA (E. coli) + CMP + H(+) [RHEA:28066]
